Pentose phosphate pathway in Corynebacterium sphenisci DSM 44792

Class: Carbohydrate degradation. Proteins placed by automatic annotation (unreviewed entries).

Sub-pathway: D-glyceraldehyde 3-phosphate and beta-D-fructose 6-phosphate from D-ribose 5-phosphate and D-xylulose 5-phosphate (non-oxidative stage)
Step 2 of 3: transaldolase (EC 2.2.1.2). Genes: tal (CSPHI_06410, A0A1L7CY31)
  D-sedoheptulose 7-phosphate + D-glyceraldehyde 3-phosphate = D-erythrose 4-phosphate + beta-D-fructose 6-phosphate [RHEA:17053]

Sub-pathway: D-ribulose 5-phosphate from D-glucose 6-phosphate (oxidative stage)
Step 1 of 3: glucose-6-phosphate dehydrogenase (NADP(+)) (EC 1.1.1.49); glucose-6-phosphate dehydrogenase [NAD(P)(+)] (EC 1.1.1.363). Genes: zwf (CSPHI_06405, A0A1L7CY40)
  D-glucose 6-phosphate + NADP(+) = 6-phospho-D-glucono-1,5-lactone + NADPH + H(+) [RHEA:15841]
Step 2 of 3: 6-phosphogluconolactonase (EC 3.1.1.31). Genes: pgl (CSPHI_06395, A0A1L7CXY1)
  6-phospho-D-glucono-1,5-lactone + H2O = 6-phospho-D-gluconate + H(+) [RHEA:12556]
Step 3 of 3: phosphogluconate dehydrogenase (NADP(+)-dependent, decarboxylating) (EC 1.1.1.44). Genes: CSPHI_06910 (A0A1L7CYC1)
  6-phospho-D-gluconate + NADP(+) = D-ribulose 5-phosphate + CO2 + NADPH [RHEA:10116]
